A KEGG organism pathway
Organism: Sturnus vulgaris (common starling) (Eukaryotes > Animals > Birds > Passeriformes)
Derived from the reference map by orthology, which does not show that the pathway is active here.

Genes:
PIKFYVE (106855534): 1-phosphatidylinositol 3-phosphate 5-kinase isoform X1 [K00921; EC 2.7.1.150]
LIPA (106852653): lysosomal acid lipase\/cholesteryl ester hydrolase [K01052; EC 3.1.1.13]
106852670: lysosomal acid lipase\/cholesteryl ester hydrolase-like [K01052; EC 3.1.1.13]
106856690: lipase member K-like [K01052; EC 3.1.1.13]
PPT1 (106858764): palmitoyl-protein thioesterase 1 [K01074; EC 3.1.2.22]
NAGPA (106860597): N-acetylglucosamine-1-phosphodiester alpha-N-acetylglucosaminidase [K01125; EC 3.1.4.45]
GALNS (106852073): N-acetylgalactosamine-6-sulfatase isoform X1 [K01132; EC 3.1.6.4]
ARSB (106856194): LOW QUALITY PROTEIN: arylsulfatase B [K01135; EC 3.1.6.12]
IDS (106856295): iduronate 2-sulfatase isoform X1 [K01136; EC 3.1.6.13]
GNS (106860653): N-acetylglucosamine-6-sulfatase [K01137; EC 3.1.6.14]
DNASE2B (106857412): deoxyribonuclease-2-beta [K01158; EC 3.1.22.1]
NEU1 (106864369): sialidase-1 [K01186; EC 3.2.1.18]
GLA (106853734): alpha-galactosidase A isoform X1 [K01189; EC 3.2.1.22]
MANBA (106852539): beta-mannosidase [K01192; EC 3.2.1.25]
GUSB (106853355): beta-glucuronidase [K01195; EC 3.2.1.31]
HYAL3 (106849173): hyaluronidase-3 [K01197; EC 3.2.1.35]
HYAL1 (106849219): hyaluronidase-1 [K01197; EC 3.2.1.35]
HYAL2 (106849220): hyaluronidase-2 [K01197; EC 3.2.1.35]
106854044: hyaluronidase-1-like [K01197; EC 3.2.1.35]
106854066: hyaluronidase PH-20-like isoform X1 [K01197; EC 3.2.1.35]
106861101: glucosylceramidase-like [K01201; EC 3.2.1.45]
106861127: glucosylceramidase-like isoform X1 [K01201; EC 3.2.1.45]
106861128: glucosylceramidase-like [K01201; EC 3.2.1.45]
GALC (106849317): galactocerebrosidase isoform X1 [K01202; EC 3.2.1.46]
NAGA (106856926): alpha-N-acetylgalactosaminidase [K01204; EC 3.2.1.49]
NAGLU (106858617): alpha-N-acetylglucosaminidase [K01205; EC 3.2.1.50]
FUCA1 (106858757): tissue alpha-L-fucosidase [K01206; EC 3.2.1.51]
FUCA2 (106860677): plasma alpha-L-fucosidase [K01206; EC 3.2.1.51]
IDUA (106856785): alpha-L-iduronidase [K01217; EC 3.2.1.76]
CTSC (106853973): dipeptidyl peptidase 1 [K01275; EC 3.4.14.1]
TPP1 (106861771): tripeptidyl-peptidase 1 [K01279; EC 3.4.14.9]
106857064: mast cell protease 1A-like [K01319; EC 3.4.21.20]
CTSB (106863201): cathepsin B [K01363; EC 3.4.22.1]
CTSL (106848905): cathepsin L1 [K01365; EC 3.4.22.15]
CTSH (106860153): pro-cathepsin H [K01366; EC 3.4.22.16]
106862353: cathepsin S-like [K01368; EC 3.4.22.27]
LGMN (106858057): legumain [K01369; EC 3.4.22.34]
CTSK (106862381): cathepsin K [K01371; EC 3.4.22.38]
CTSO (106857522): cathepsin O [K01374; EC 3.4.22.42]
CTSD (106863276): cathepsin D [K01379; EC 3.4.23.5]
CTSE (106850998): cathepsin E [K01382; EC 3.4.23.34]
106855233: cathepsin E-A-like [K01382; EC 3.4.23.34]
AGA (106863232): N(4)-(beta-N-acetylglucosaminyl)-L-asparaginase isoform X1 [K01444; EC 3.5.1.26]
SGSH (106859913): N-sulphoglucosamine sulphohydrolase [K01565; EC 3.10.1.1]
ATP6V1H (106856351): V-type H+-transporting ATPase subunit H [K02144]
ATP6V1A (106857856): V-type proton ATPase catalytic subunit A [K02145; EC 7.1.2.2]
106863865: V-type proton ATPase catalytic subunit A-like [K02145; EC 7.1.2.2]
ATP6V0D2 (106849881): V-type H+-transporting ATPase subunit d [K02146]
ATP6V0D1 (106855806): V-type H+-transporting ATPase subunit d [K02146]
ATP6V1B1 (106861242): V-type H+-transporting ATPase subunit B [K02147]
ATP6V1B2 (106863073): V-type H+-transporting ATPase subunit B [K02147]
ATP6V1C1 (106855040): V-type H+-transporting ATPase subunit C [K02148]
ATP6V1C2 (106865111): V-type H+-transporting ATPase subunit C [K02148]
ATP6V1D (106849055): V-type H+-transporting ATPase subunit D [K02149]
ATP6V1E1 (106849435): V-type H+-transporting ATPase subunit E [K02150]
ATP6V1F (106862033): V-type H+-transporting ATPase subunit F [K02151]
ATP6V1G1 (106856017): V-type H+-transporting ATPase subunit G [K02152]
ATP6V1G3 (106857341): V-type H+-transporting ATPase subunit G [K02152]
ATP6V0E1 (106852966): V-type H+-transporting ATPase subunit e [K02153]
ATP6V0E2 (106859019): V-type H+-transporting ATPase subunit e [K02153]
ATP6V0A2 (106852450): V-type H+-transporting ATPase subunit a [K02154]
ATP6V0A4 (106853668): V-type H+-transporting ATPase subunit a [K02154]
TCIRG1 (106854802): V-type H+-transporting ATPase subunit a [K02154]
ATP6V0A1 (106858637): V-type H+-transporting ATPase subunit a [K02154]
ATP6V0C (106861686): V-type H+-transporting ATPase 16kDa proteolipid subunit [K02155]
ATP6V0B (106850636): V-type H+-transporting ATPase 21kDa proteolipid subunit [K03661]
ATP6AP1 (106854074): V-type H+-transporting ATPase S1 subunit [K03662]
LAMTOR3 (106852574): ragulator complex protein LAMTOR3 [K04370]
CLTA (106859666): clathrin light chain A [K04644]
CLTB (106852997): clathrin light chain B isoform X1 [K04645]
CLTC (106853313): clathrin heavy chain 1 [K04646]
CLTCL1 (106864868): clathrin heavy chain 2 isoform X1 [K04646]
MCOLN2 (106857514): mucolipin 2 [K04993]
MCOLN3 (106857553): mucolipin 3 [K04994]
CLCN7 (106862140): chloride channel 7 [K05016]
TLR3 (106861347): toll-like receptor 3 [K05401]
TLR7 (106864674): toll-like receptor 7 [K05404]
ABCA2 (106855988): ATP-binding cassette, subfamily A (ABC1), member 2 [K05642]
ABCA5 (106856980): ATP-binding cassette, subfamily A (ABC1), member 5 [K05648]
ABCB9 (106852361): ATP-binding cassette, subfamily B (MDR/TAP), member 9 [K05656]
PLA2G15 (106855855): group XV phospholipase A2 [K06129; EC 3.1.1.5]
LAMP1 (106858450): lysosomal-associated membrane protein 1/2 [K06528]
LAMP2 (106859359): lysosomal-associated membrane protein 1/2 [K06528]
CD164 (106863853): CD164 antigen [K06546]
LAMP3 (106850327): lysosomal-associated membrane protein 3 [K06562]
IGF2R (106851870): cation-independent mannose-6-phosphate receptor [K06564]
MTOR (106856407): serine/threonine-protein kinase mTOR isoform X1 [K07203; EC 2.7.11.1]
RPTOR (106859879): regulatory associated protein of mTOR [K07204]
RAB7A (106861835): ras-related protein Rab-7a [K07897; EC 3.6.5.2]
ARL8A (106851104): ADP-ribosylation factor-like protein 8A isoform X1 [K07955]
ARL8B (106851723): ADP-ribosylation factor-like protein 8B [K07955]
106854086: ADP-ribosylation factor-like protein 8B [K07955]
SLC2A6 (106851378): MFS transporter, SP family, solute carrier family 2 (facilitated glucose transporter), member 6 [K08144]
GNPTAB (106853633): N-acetylglucosamine-1-phosphotransferase subunits alpha\/beta isoform X1 [K08239; EC 2.7.8.17]
MLST8 (106859314): target of rapamycin complex subunit LST8 [K08266]
BLOC1S4 (106852508): biogenesis of lysosome-related organelles complex 1 subunit 4 [K08366]
STX17 (106852517): syntaxin-17 isoform X1 [K08491]
SNAP29 (106864867): synaptosomal-associated protein 29 [K08509]
VAMP8 (106862389): vesicle-associated membrane protein 8 [K08512]
VAMP7 (106863415): vesicle-associated membrane protein 7 [K08515]
CTSZ (106851706): cathepsin Z [K08568; EC 3.4.18.1]
MITF (106851483): microphthalmia-associated transcription factor isoform X1 [K09455]
GNPTG (106859273): N-acetylglucosamine-1-phosphate transferase, gamma subunit [K10087]
M6PR (106859829): cation-dependent mannose-6-phosphate receptor [K10089]
HGSNAT (106854410): heparan-alpha-glucosaminide N-acetyltransferase [K10532; EC 2.3.1.78]
TELO2 (106861671): telomere length regulation protein TEL2 homolog [K11137]
AP2A2 (106851545): AP-2 complex subunit alpha-2 isoform X1 [K11824]
AP2B1 (106853343): AP-2 complex subunit beta isoform X1 [K11825]
AP2M1 (106850351): AP-2 complex subunit mu [K11826]
AP2S1 (106864386): AP-2 complex subunit sigma [K11827]
SLC17A5 (106849546): MFS transporter, ACS family, solute carrier family 17 (sodium-dependent inorganic phosphate cotransporter), member 5 [K12301]
ENTPD4 (106863432): ectonucleoside triphosphate diphosphohydrolase 4 [K12305; EC 3.6.1.6]
MFSD8 (106857555): MFS transporter, DHA1 family, ceroid-lipofuscinosis neuronal protein 7 [K12307]
GLB1 (106854473): beta-galactosidase [K12309; EC 3.2.1.23]
CTBS (106857461): di-N-acetylchitobiase [K12310; EC 3.2.1.-]
MAN2B1 (106863704): lysosomal alpha-mannosidase [K12311; EC 3.2.1.24]
106849449: lysosomal alpha-glucosidase-like [K12316; EC 3.2.1.20]
GAA (106859884): lysosomal alpha-glucosidase [K12316; EC 3.2.1.20]
SLC11A1 (106860328): natural resistance-associated macrophage protein 1 [K12347]
ASAH1 (106851496): acid ceramidase [K12348; EC 3.5.1.23]
SMPD1 (106861733): sphingomyelin phosphodiesterase [K12350; EC 3.1.4.12]
CLN6 (106860115): ceroid-lipofuscinosis neuronal protein 6 [K12359]
CLN8 (106849109): ceroid-lipofuscinosis neuronal protein 8 [K12360]
HEXB (106859085): beta-hexosaminidase subunit beta [K12373; EC 3.2.1.52]
HEXA (106861054): beta-hexosaminidase subunit alpha [K12373; EC 3.2.1.52]
PSAP (106857308): proactivator polypeptide isoform X1 [K12382]
106857310: LOW QUALITY PROTEIN: proactivator polypeptide-like [K12382]
GM2A (106859601): ganglioside GM2 activator [K12383]
SCARB2 (106858313): lysosome membrane protein 2 [K12384]
NPC1 (106850173): Niemann-Pick C1 protein [K12385]
CTNS (106853420): cystinosin [K12386]
LAPTM4B (106855288): lysosomal-associated transmembrane protein [K12387]
LAPTM5 (106860000): lysosomal-associated transmembrane protein [K12387]
LAPTM4A (106865082): lysosomal-associated transmembrane protein [K12387]
CLN5 (106850005): ceroid-lipofuscinosis neuronal protein 5 [K12390]
AP1G1 (106861265): AP-1 complex subunit gamma-1 [K12391]
AP1B1 (106864963): AP-1 complex subunit beta-1 [K12392]
AP1M1 (106857150): AP-1 complex subunit mu [K12393]
AP1M2 (106863706): AP-1 complex subunit mu [K12393]
AP1S2 (106852899): AP-1 complex subunit sigma 1/2 [K12394]
AP1S3 (106855142): AP-1 complex subunit sigma-3 [K12395]
AP3D1 (106857996): AP-3 complex subunit delta [K12396]
AP3B1 (106861222): AP-3 complex subunit beta [K12397]
AP3B2 (106861574): AP-3 complex subunit beta [K12397]
AP3M1 (106855305): AP-3 complex subunit mu [K12398]
AP3M2 (106862063): AP-3 complex subunit mu [K12398]
AP3S2 (106860131): AP-3 complex subunit sigma [K12399]
AP3S1 (106863481): AP-3 complex subunit sigma [K12399]
AP4E1 (106851844): AP-4 complex subunit epsilon-1 [K12400]
AP4B1 (106851055): AP-4 complex subunit beta-1 [K12401]
AP4S1 (106862385): AP-4 complex subunit sigma-1 [K12403]
GGA3 (106854351): ADP-ribosylation factor-binding protein GGA [K12404]
GGA1 (106858561): ADP-ribosylation factor-binding protein GGA [K12404]
GGA2 (106859287): ADP-ribosylation factor-binding protein GGA [K12404]
CTSA (106860883): lysosomal protective protein isoform X1 [K13289; EC 3.4.16.5]
106861627: lysosomal protective protein-like isoform X1 [K13289; EC 3.4.16.5]
NPC2 (106861763): Niemann-Pick C2 protein [K13443]
SUMF1 (106851677): sulfatase-modifying factor 1 [K13444; EC 1.8.3.7]
TPCN2 (106854661): two pore calcium channel protein 2 [K14077]
SLC36A4 (106853967): solute carrier family 36 (proton-coupled amino acid transporter) [K14209]
106859592: solute carrier family 36 (proton-coupled amino acid transporter) [K14209]
ACP5 (106862980): tartrate-resistant acid phosphatase type 5 [K14379; EC 3.1.3.2]
ACP2 (106856508): lysosomal acid phosphatase [K14410; EC 3.1.3.2]
SLC15A4 (106859978): solute carrier family 15 (peptide/histidine transporter), member 3/4 [K14638]
SLC38A9 (106859624): solute carrier family 38 (sodium-coupled neutral amino acid transporter), member 9 [K14995]
SLC29A1 (106854264): solute carrier family 29 (equilibrative nucleoside transporter), member 1/2/3 [K15014]
SLC29A3 (106857339): solute carrier family 29 (equilibrative nucleoside transporter), member 1/2/3 [K15014]
TFEB (106851016): transcription factor EB [K15590]
106853745: Ras-related GTP-binding protein A/B [K16185]
RRAGD (106854109): Ras-related GTP-binding protein C/D [K16186]
RRAGC (106856154): Ras-related GTP-binding protein C/D [K16186]
LAMTOR5 (106850949): ragulator complex protein LAMTOR5 [K16344]
BLOC1S2 (106852646): biogenesis of lysosome-related organelles complex 1 subunit 2 [K16750]
TPCN1 (106864880): two pore calcium channel protein 1 [K16896]
VPS26A (106857316): vacuolar protein sorting-associated protein 26A [K18466]
VPS26B (106857485): vacuolar protein sorting-associated protein 26B [K18466]
VPS29 (106852410): vacuolar protein sorting-associated protein 29 isoform X1 [K18467]
VPS35 (106856794): vacuolar protein sorting-associated protein 35 [K18468]
AP5M1 (106850241): AP-5 complex subunit mu-1 [K19023]
AP5Z1 (106849736): AP-5 complex subunit zeta-1 isoform X1 [K19025]
SPG11 (106860106): spatacsin [K19026]
ZFYVE26 (106849048): zinc finger FYVE domain-containing protein 26 isoform X1 [K19027]
LITAF (106865012): lipopolysaccharide-induced tumor necrosis factor-alpha factor [K19363]
VPS13C (106854947): vacuolar protein sorting-associated protein 13A/C [K19525]
VPS13A (106865343): vacuolar protein sorting-associated protein 13A/C [K19525]
SNAPIN (106862380): SNARE-associated protein Snapin [K20002]
OSBPL2 (106851700): oxysterol-binding protein-related protein 2 [K20174]
VPS11 (106863948): vacuolar protein sorting-associated protein 11 homolog isoform X1 [K20179]
VPS16 (106853157): vacuolar protein sorting-associated protein 16 homolog [K20180]
VPS18 (106848969): vacuolar protein sorting-associated protein 18 homolog [K20181]
VPS33A (106852386): vacuolar protein sorting-associated protein 33A [K20182]
VPS39 (106848993): vam6/Vps39-like protein isoform X1 [K20183]
VPS41 (106863224): vacuolar protein sorting-associated protein 41 homolog isoform X1 [K20184]
BLOC1S1 (106863802): biogenesis of lysosome-related organelles complex 1 subunit 1 [K20185]
BLOC1S5 (106858926): biogenesis of lysosome-related organelles complex 1 subunit 5 [K20187]
BLOC1S6 (106860053): biogenesis of lysosome-related organelles complex 1 subunit 6 [K20188]
DTNBP1 (106854342): dysbindin [K20189]
LAMTOR1 (106856600): ragulator complex protein LAMTOR1 [K20397]
LAMTOR2 (106861144): ragulator complex protein LAMTOR2 [K20398]
DEPTOR (106849489): DEP domain-containing mTOR-interacting protein [K20402]
106851727: DEP domain-containing mTOR-interacting protein [K20402]
TTI1 (106861611): TELO2-interacting protein 1 homolog isoform X1 [K20403]
OSBP (106854674): oxysterol-binding protein 1 [K20456]
OSBPL6 (106861585): oxysterol-binding protein-related protein 3/6/7 [K20463]
OSBPL7 (106862963): oxysterol-binding protein-related protein 3/6/7 [K20463]
OSBPL3 (106864715): oxysterol-binding protein-related protein 3/6/7 [K20463]
OSBPL5 (106859794): oxysterol-binding protein-related protein 5 [K20464]
KXD1 (106859698): KxDL motif-containing protein 1 [K20818]
BORCS5 (106855748): BLOC-1 related complex subunit 5 [K20819]
BORCS6 (106854089): BLOC-1 related complex subunit 6 [K20820]
BORCS7 (106857620): BLOC-1 related complex subunit 7 [K20821]
BORCS8 (106859762): BLOC-1 related complex subunit 8 [K20822]
SLC11A2 (106862653): natural resistance-associated macrophage protein 2 [K21398]
FIG4 (106855004): phosphatidylinositol 3,5-bisphosphate 5-phosphatase [K22913; EC 3.1.3.-]
PLEKHM1 (106858276): pleckstrin homology domain-containing family M member 1 isoform X1 [K23282]
OSTM1 (106860176): osteopetrosis-associated transmembrane protein 1 (chloride channel 7 beta subunit) [K23863]
DMXL2 (106851846): rabconnectin-3a [K24155]
DMXL1 (106851992): rabconnectin-3a [K24155]
ROGDI (106861692): protein rogdi [K24628]
WDR7 (106863660): rabconnectin-3b [K24738]
TMEM175 (106856793): TMEM175 potassium channel family protein [K24915]
NCOA7 (106853456): nuclear receptor coactivator 7 [K25442]
GPR155 (106855495): lysosomal cholesterol signaling protein [K28455]

The pathway described above: Lysosome - Sturnus vulgaris (common starling)
KEGG pathway svg04142
Class: Cellular Processes > Transport and catabolism
